EMBL GEMs Roseovarius atlanticus R12B: genome-scale metabolic model of Roseovarius atlanticus R12B
Built automatically with CarveMe from the RefSeq genome (Machado et al. 2018, PMID 30192979).

The model has 1540 reactions, 1127 metabolites and 839 genes. Metabolites by compartment: cytosol 815, periplasm 183, extracellular space 129.
The model file names no subsystems; reactions are grouped by the subsystem or pathway that their identifiers have in BiGG, VMH, KEGG or MetaCyc, so a group may be only a fragment of its pathway.

Subsystems (reactions, genes):
- Cofactor and Prosthetic Group Biosynthesis: 131, 116
- Exchange and demand reactions: 131, 0
- Glycerophospholipid metabolism: 113, 18
- Cell Envelope Biosynthesis: 109, 47
- Transport, Inner Membrane: 103, 74
- Nucleotide Salvage Pathway: 98, 47
- Alternate Carbon Metabolism: 71, 73
- Transport, Outer Membrane Porin: 70, 3
- Membrane Lipid Metabolism: 59, 48
- Transport: 43, 52
- Inorganic Ion Transport and Metabolism: 38, 29
- Arginine and proline metabolism: 36, 36
- Transport, extracellular: 21, 19
- Reactions with no subsystem: 21, 14
- Purine and Pyrimidine Biosynthesis: 20, 21
- Valine, leucine, and isoleucine metabolism: 19, 22
- Tyrosine, Tryptophan, and Phenylalanine Metabolism: 19, 27
- Transport, Outer Membrane: 17, 6
- Murein Recycling: 17, 15
- Methionine Metabolism: 17, 15
- Glycolysis / Gluconeogenesis: 17, 17
- Lysine metabolism: 16, 10
- Histidine metabolism: 16, 19
- Oxidative Phosphorylation: 15, 21
- Lipopolysaccharide Biosynthesis / Recycling: 15, 9
- PHAs Metabolism: 14, 2
- Threonine and Lysine Metabolism: 13, 17
- Folate Metabolism: 12, 13
- Glycine and Serine Metabolism: 11, 11
- Pentose phosphate pathway: 11, 9
- Murein Biosynthesis: 11, 10
- Pyruvate metabolism: 10, 11
- Citric Acid Cycle: 9, 11
- Carbohydrates and related molecules: 9, 4
- Amino acids and related molecules: 9, 6
- Cysteine Metabolism: 8, 11
- Nitrogen metabolism: 7, 7
- Nucleotides and nucleic acids: 6, 4
- Lipids: 6, 5
- Alanine and Aspartate Metabolism: 6, 10
- 4 hydroxyphenylacetate catabolism: 5, 3
- Aromatic Compounds Degradation, B Ketoadipate pathway: 5, 2
- Valine, leucine and isoleucine degradation: 5, 2
- Central Metabolism: 5, 8
- Anaplerotic Reactions: 5, 6
- NAD Metabolism: 5, 5
- Aromatic Compound degradation: 4, 3
- Glycine, serine, alanine, and threonine metabolism: 4, 4
- Methylglyoxal Metabolism: 4, 5
- Glycolysis: 3, 1
- Tyrosine metabolism: 3, 2
- Fatty Acid Degradation: 3, 6
- Riboflavin metabolism: 3, 4
- Vitamins and Cofactor Biosynthesis: 3, 3
- Propanoate metabolism: 3, 6
- Butanoate metabolism: 3, 2
- Nucleotide Metabolism: 3, 3
- TCA cycle: 3, 5
- Sulfur metabolism: 3, 2
- Other Amino Acid Metabolism: 3, 5
- Pyrimidine catabolism: 3, 3
- Polyprenyl Metabolism: 3, 2
- Fatty acid activation: 3, 3
- Fructose and mannose metabolism: 3, 2
- Phosphate and sulfur: 3, 0
- Glutamate metabolism: 3, 10
- Glyoxylate and dicarboxylate metabolism: 3, 6
- Fatty acid synthesis: 3, 2
- Nucleotides: 2, 2
- Amino Acid Metabolism: 2, 3
- Glycerolipid metabolism: 2, 3
- Redox Metabolism: 2, 4
- Glycine, serine and threonine metabolism: 2, 3
- Alternate Carbon and Nitrogen source, Amines and Polyamines Metabolism: 2, 3
- Glycerolipid Synthesis: 2, 1
- Cellulose Metabolism: 2, 0
- Transport, ABC system: 2, 5
- Putative Transporters: 2, 0
- cyanophycin metabolism: 2, 2
- Folate biosynthesis: 2, 1
- Galactose metabolism: 2, 0
- Glyoxylate Metabolism: 2, 3
- Glutathione metabolism: 2, 3
- Biomass and maintenance functions: 2, 2
- Gluconeogenesis: 2, 1
- Respiration: 2, 2
- Benzoate degradation: 1, 2
- Urea cycle and metabolism of amino groups: 1, 1
- Carbohydrate Metabolism: 1, 0
- Pyruvate Met: 1, 1
- Coenzymes and prosthetic groups: 1, 1
- Purine metabolism (De novo): 1, 2
- Stickland Reaction: 1, 1
- Methane metabolism: 1, 7
- Membrane bioenergetics: 1, 0
- One carbon pool by folate: 1, 3
- Membrane Metabolism: 1, 0
- Purine metabolism: 1, 1
- Terpenoid backbone biosynthesis: 1, 1
- Fatty acid elongation: 1, 2
- Channel-type facilitator: 1, 5
- Inositol phosphate metabolism: 1, 1
- 1 2 Propanediol Catabolism: 1, 1
- Inositol Metabolism: 1, 1
- Energy Metabolism: 1, 1
- Other: 1, 0
- Fatty Acid Metabolism: 1, 0
- Vitamin B6 metabolism: 1, 1
- Pyridoxine Metabolism: 1, 1
- Secondary transporters: 1, 0
- Glycogen and sucrose metabolism: 1, 1
- Alanine, aspartate and glutamate metabolism: 1, 2
- Oxidoreduction of electron transfer metabolites: 1, 1
- SUCC transport: 1, 1
- Cofactor and Prosthetic Group Metabolism: 1, 3
- Tryptophan metabolism: 1, 5
- UREA CYCLE: 1, 7

Biomass reaction Biomass reaction: 0.000215957 10-Formyltetrahydrofolate + 0.497466 L-Alanine + 0.000215957 S-Adenosyl-L-methionine + 0.286451 L-Arginine + 0.233442 L-Asparagine + 0.233442 L-Aspartate + 52.4155 ATP + 0.00504062 Calcium + 0.00504062 Chloride + 0.000557809 Coenzyme A + 9.68419e-05 Co2+ + 0.129292 CTP + 0.000686609 Cu2+ + 0.0886878 L-Cysteine + 0.0253397 DATP + 0.0261638 DCTP + 0.0261638 DGTP + 0.0253397 DTTP + 0.000215957 Flavin adenine dinucleotide oxidized + 0.00650293 Fe2+ + 0.00756142 Fe3+ + 0.254849 L-Glutamine + 0.254849 L-Glutamate + 0.59329 Glycine + 0.208303 GTP + 47.0666 H2O + 0.0917461 L-Histidine + 0.281354 L-Isoleucine + 0.189029 Potassium + 0.436303 L-Leucine + 0.332324 L-Lysine + 0.148832 L-Methionine + 0.00840103 Magnesium + 0.000215957 5,10-Methylenetetrahydrofolate + 0.000669178 Mn2+ + 9.68419e-05 Menaquinol 8 + 0.00177318 Nicotinamide adenine dinucleotide + 0.000432883 Nicotinamide adenine dinucleotide phosphate + 0.179414 L-Phenylalanine + 0.214074 L-Proline + 0.000215957 Pyridoxal 5'-phosphate + 0.000215957 Riboflavin + 0.208977 L-Serine + 0.004201 Sulfate + 0.000215957 5,6,7,8-Tetrahydrofolate + 0.000215957 Thiamine diphosphate + 0.245675 L-Threonine + 0.0550478 L-Tryptophan + 0.133541 L-Tyrosine + 0.0968419 Undecaprenyl-diphospho-N-acetylmuramoyl-(N-acetylglucosamine)-L-ala-D-glu-meso-2,6-diaminopimeloyl-D-ala-D-ala + 0.139553 UTP + 0.409798 L-Valine + 0.000330231 Zinc => 52.2462 ADP + 52.2462 H+ + 52.242 Phosphate + 0.749462 Diphosphate